L-threonine biosynthesis in Aquiluna borgnonia

Class: Amino-acid biosynthesis. Proteins placed by automatic annotation (unreviewed entries).

Sub-pathway: L-threonine from L-aspartate
Step 1 of 5: aspartate kinase (EC 2.7.2.4). Genes: HRU87_05595 (A0A7D4PR44)
  L-aspartate + ATP = 4-phospho-L-aspartate + ADP [RHEA:23776]
Step 2 of 5: aspartate-semialdehyde dehydrogenase (EC 1.2.1.11). Genes: HRU87_05590 (A0A7D4UIK3)
  L-aspartate 4-semialdehyde + phosphate + NADP(+) = 4-phospho-L-aspartate + NADPH + H(+) [RHEA:24284]
Step 3 of 5: homoserine dehydrogenase (EC 1.1.1.3). Genes: HRU87_04865 (A0A7D4TJA9)
  L-homoserine + NAD(+) = L-aspartate 4-semialdehyde + NADH + H(+) [RHEA:15757]
  L-homoserine + NADP(+) = L-aspartate 4-semialdehyde + NADPH + H(+) [RHEA:15761]
Step 4 of 5: homoserine kinase (EC 2.7.1.39). Genes: thrB (HRU87_04855, A0A7D4Q4C3)
  L-homoserine + ATP = O-phospho-L-homoserine + ADP + H(+) [RHEA:13985]
Step 5 of 5: threonine synthase (EC 4.2.3.1). Genes: HRU87_04860 (A0A7D4QBU4)
  O-phospho-L-homoserine + H2O = L-threonine + phosphate [RHEA:10840]
